A KEGG organism pathway
Organism: Parasphingopyxis algicola (Prokaryotes > Bacteria > Alphaproteobacteria > Parasphingopyxis)
Projected from a reference pathway through KEGG orthologs, so not all of it need apply to this organism.

Genes
- HFP57_02490: TolC family outer membrane protein [K12340]
- gspD (HFP57_01755): type II secretion system secretin GspD [K02453]
- HFP57_01750: type II secretory pathway component PulC [K02452]
- HFP57_07160: hypothetical protein [K02452]
- gspF (HFP57_01765): type II secretion system inner membrane protein GspF [K02455]
- gspG (HFP57_01770): type II secretion system major pseudopilin GspG [K02456]
- HFP57_01775: prepilin-type N-terminal cleavage/methylation domain-containing protein [K02457]
- gspI (HFP57_01780): type II secretion system minor pseudopilin GspI [K02458]
- gspJ (HFP57_01785): type II secretion system minor pseudopilin GspJ [K02459]
- gspK (HFP57_01790): type II secretion system minor pseudopilin GspK [K02460]
- HFP57_01795: general secretion pathway protein GspL [K02461]
- HFP57_01800: type II secretion system protein M [K02462]
- tadA (HFP57_01760): Flp pilus assembly complex ATPase component TadA [K02454; EC 7.4.2.8]
- secD (HFP57_08985): protein translocase subunit SecD [K03072]
- secF (HFP57_08980): protein translocase subunit SecF [K03074]
- secE (HFP57_06540): preprotein translocase subunit SecE [K03073]
- secG (HFP57_04450): preprotein translocase subunit SecG [K03075]
- secY (HFP57_15195): preprotein translocase subunit SecY [K03076]
- yajC (HFP57_08990): preprotein translocase subunit YajC [K03210]
- yidC (HFP57_04825): membrane protein insertase YidC [K03217]
- secA (HFP57_03860): preprotein translocase subunit SecA [K03070; EC 7.4.2.8]
- ftsY (HFP57_04100): signal recognition particle-docking protein FtsY [K03110]
- secB (HFP57_04880): protein-export chaperone SecB [K03071]
- ffh (HFP57_04080): signal recognition particle protein [K03106; EC 3.6.5.4]
- tatA (HFP57_15555): twin-arginine translocase TatA/TatE family subunit [K03116]
- tatB (HFP57_15560): twin-arginine translocase subunit TatB [K03117]
- tatC (HFP57_15565): twin-arginine translocase subunit TatC [K03118]

The pathway described above: Bacterial secretion system - Parasphingopyxis algicola
KEGG pathway palg03070
Class: Environmental Information Processing > Membrane transport

Gram-negative bacteria secrete a wide range of proteins whose functions include biogenesis of organelles, such as pilli and flagella, nutrient acquisition, virulence, and efflux of drugs and other toxins. Six distinct secretion systems have been shown to mediate protein export through the inner and outer membranes of Gram-negative bacteria. These pathways are highly conserved throughout the Gram-negative bacterial species. In Gram-positive bacteria, secreted proteins are commonly translocated across the single membrane by the Sec pathway or the two-arginine (Tat) pathway.
